Glycogen biosynthesis in Anhinga rufa

Class: Glycan biosynthesis. Proteins placed by automatic annotation (unreviewed entries).

Member: UTP--glucose-1-phosphate uridylyltransferase (EC 2.7.7.9). Genes: Ugp2 (ANHRUF_R05159, A0A7L3GC79)
  alpha-D-glucose 1-phosphate + UTP + H(+) = UDP-alpha-D-glucose + diphosphate [RHEA:19889]
